# Carbon fixation pathways in prokaryotes - Methylacidiphilum infernorum
KEGG pathway min00720
Organism: Methylacidiphilum infernorum (Prokaryotes > Bacteria > Verrucomicrobiota > Methylacidiphilum)
The steps and any description are KEGG's general ones. This genome's genes are matched to them by orthology.
Class: Metabolism > Energy metabolism

[Reductive citrate cycle (Arnon-Buchanan cycle) (module M00173, partly present)]
1) Acetyl-CoA => Pyruvate. 2 Reduced ferredoxin + Acetyl-CoA + CO2 + 2 H+ <=> 2 Oxidized ferredoxin + Pyruvate + CoA (R01196, EC 1.2.7.1). Catalysed by pyruvate-ferredoxin/flavodoxin oxidoreductase: porB (Minf_2386). Alternatively: Pyruvate + CoA + Oxidized flavodoxin <=> Acetyl-CoA + CO2 + Reduced flavodoxin (R10866, EC 1.2.8.1). Catalysed by pyruvate-ferredoxin/flavodoxin oxidoreductase: porB.
2) Pyruvate => Phosphoenolpyruvate. ATP + Pyruvate + H2O <=> AMP + Phosphoenolpyruvate + Orthophosphate (R00199, EC 2.7.9.2). Catalysed by pyruvate, water dikinase: ppsA (Minf_0020), ppsA (Minf_1588).
3) Phosphoenolpyruvate => Oxaloacetate. Orthophosphate + Oxaloacetate <=> H2O + Phosphoenolpyruvate + CO2 (R00345, EC 4.1.1.31). Catalysed by phosphoenolpyruvate carboxylase: ppc (Minf_1739).
4) Oxaloacetate => (S)-Malate. (S)-Malate + NAD+ <=> Oxaloacetate + NADH + H+ (R00342, EC 1.1.1.37). Catalysed by malate dehydrogenase: mdh (Minf_1373).
5) (S)-Malate <=> Fumarate. (S)-Malate <=> Fumarate + H2O (R01082, EC 4.2.1.2). Catalysed by fumarate hydratase, class II: fumC (Minf_0793).
6) Fumarate <=> Succinate. Quinone + Succinate <=> Hydroquinone + Fumarate (R02164, EC 1.3.5.1). Catalysed by succinate dehydrogenase flavoprotein subunit: sdhA (Minf_0388); succinate dehydrogenase iron-sulfur subunit: frdB (Minf_0389); succinate dehydrogenase cytochrome b subunit: sdhC (Minf_0387).
7) Succinate => Succinyl-CoA. ATP + Succinate + CoA <=> ADP + Orthophosphate + Succinyl-CoA (R00405, EC 6.2.1.5). Catalysed by succinyl-CoA synthetase alpha subunit: sucD (Minf_1046); succinyl-CoA synthetase beta subunit: sucC (Minf_1045).
8) Succinyl-CoA => 2-Oxoglutarate. Reaction R01197. No gene is listed for this step.
9) 2-Oxoglutarate => Isocitrate. Isocitrate + NADP+ <=> 2-Oxoglutarate + CO2 + NADPH + H+ (R00267, EC 1.1.1.42). Catalysed by isocitrate dehydrogenase: leuB (Minf_0939).
10) Isocitrate => cis-Aconitate. Isocitrate <=> cis-Aconitate + H2O (R01900, EC 4.2.1.3). Catalysed by aconitate hydratase A / 2-methylisocitrate dehydratase: acnA (Minf_1027).
11) cis-Aconitate => Citrate. Citrate <=> cis-Aconitate + H2O (R01325, EC 4.2.1.3). Catalysed by aconitate hydratase A / 2-methylisocitrate dehydratase: acnA.
12) Citrate => (3S)-Citryl-CoA. Reaction R01322. No gene is listed for this step.
13) (3S)-Citryl-CoA => Oxaloacetate + Acetyl-CoA. Reaction R00354. No gene is listed for this step.

[Further reactions]
Acetyl-CoA => Malonyl-CoA. ATP + Acetyl-CoA + HCO3- <=> ADP + Orthophosphate + Malonyl-CoA (R00742, EC 6.4.1.2). Catalysed by acetyl-CoA carboxylase, biotin carboxylase subunit: accC (Minf_0366); acetyl-CoA carboxylase carboxyl transferase subunit alpha: accA (Minf_1665); acetyl-CoA carboxylase carboxyl transferase subunit beta: accD (Minf_1668); acetyl-CoA carboxylase biotin carboxyl carrier protein: accB (Minf_1640).
Formate + Tetrahydrofolate => 10-Formyltetrahydrofolate. Tetrahydrofolate + Formate + ATP <=> ADP + Orthophosphate + 10-Formyltetrahydrofolate (R00943, EC 6.3.4.3). Catalysed by formate--tetrahydrofolate ligase: mIS1 (Minf_0373).
10-Formyltetrahydrofolate => 5,10-Methenyltetrahydrofolate. 5,10-Methenyltetrahydrofolate + H2O <=> 10-Formyltetrahydrofolate + H+ (R01655, EC 3.5.4.9). Catalysed by methylenetetrahydrofolate dehydrogenase (NADP+) / methenyltetrahydrofolate cyclohydrolase: folD (Minf_0806).
5,10-Methenyltetrahydrofolate => 5,10-Methylenetetrahydrofolate. 5,10-Methylenetetrahydrofolate + NADP+ <=> 5,10-Methenyltetrahydrofolate + NADPH (R01220, EC 1.5.1.5). Catalysed by methylenetetrahydrofolate dehydrogenase (NADP+) / methenyltetrahydrofolate cyclohydrolase: folD.
Acetyl phosphate <=> Acetate. ATP + Acetate <=> ADP + Acetyl phosphate (R00315, EC 2.7.2.1). Catalysed by acetate kinase: ackA (Minf_0301).
Acetate => Acetyl-CoA. ATP + Acetate + CoA <=> AMP + Diphosphate + Acetyl-CoA (R00235, EC 6.2.1.1). Catalysed by acetyl-CoA synthetase: acs (Minf_0168).
